MapMan bin: Protein translocation > nucleus > nucleocytoplasmic transport > nuclear pore complex (NPC) > central subcomplex
Species: Erigeron canadensis
Database: MapMan bin assignment (PLAZA 5.0)
Identifier: 23.5.1.1.6
Parent bin: Protein translocation > nucleus > nucleocytoplasmic transport > nuclear pore complex (NPC)
Child terms with annotated genes: Protein translocation > nucleus > nucleocytoplasmic transport > nuclear pore complex (NPC) > central subcomplex > nucleoporin (NUP98) (3); Protein translocation > nucleus > nucleocytoplasmic transport > nuclear pore complex (NPC) > central subcomplex > nucleoporin (NUP62) (1); Protein translocation > nucleus > nucleocytoplasmic transport > nuclear pore complex (NPC) > central subcomplex > nucleoporin (NUP58) (1); Protein translocation > nucleus > nucleocytoplasmic transport > nuclear pore complex (NPC) > central subcomplex > nucleoporin (NUP54) (1); Protein translocation > nucleus > nucleocytoplasmic transport > nuclear pore complex (NPC) > central subcomplex > nucleoporin (NUP35) (1)

Protein translocation > nucleus > nucleocytoplasmic transport > nuclear pore complex (NPC) > central subcomplex > nucleoporin (NUP98) (3):
ECA233G4255, ECA233G5412, ECA236G0290

Protein translocation > nucleus > nucleocytoplasmic transport > nuclear pore complex (NPC) > central subcomplex > nucleoporin (NUP62) (1):
ECA236G0469

Protein translocation > nucleus > nucleocytoplasmic transport > nuclear pore complex (NPC) > central subcomplex > nucleoporin (NUP58) (1):
- ECA232G3160

Protein translocation > nucleus > nucleocytoplasmic transport > nuclear pore complex (NPC) > central subcomplex > nucleoporin (NUP54) (1):
- ECA233G5976

Protein translocation > nucleus > nucleocytoplasmic transport > nuclear pore complex (NPC) > central subcomplex > nucleoporin (NUP35) (1):
- ECA232G1650
